# Quorum sensing - Maribellus comscasis
KEGG pathway mcos02024
Organism: Maribellus comscasis (Prokaryotes > Bacteria > Bacteroidota > Maribellus)
Derived from the reference map by orthology, which does not show that the pathway is active here.
Class: Cellular Processes > Cellular community - prokaryotes

## Genes
- GM418_10690: anthranilate synthase component I family protein [K01657; EC 4.1.3.27]
- GM418_10695: aminodeoxychorismate/anthranilate synthase component II [K01658; EC 4.1.3.27]
- GM418_08575: antibiotic biosynthesis monooxygenase [K11530; EC 5.3.1.32]
- GM418_03485: AMP-binding protein [K01897; EC 6.2.1.3]
- GM418_05590: AMP-binding protein [K01897; EC 6.2.1.3]
- GM418_08125: AMP-binding protein [K01897; EC 6.2.1.3]
- GM418_13065: AMP-binding protein [K01897; EC 6.2.1.3]
- GM418_21705: AMP-binding protein [K01897; EC 6.2.1.3]
- GM418_10535: beta-mannosidase [K01218; EC 3.2.1.78]
- GM418_11610: hypothetical protein [K01218; EC 3.2.1.78]
- ribD (GM418_15030): bifunctional diaminohydroxyphosphoribosylaminopyrimidine deaminase/5-amino-6-(5-phosphoribosylamino)uracil reductase RibD [K11752; EC 3.5.4.26, 1.1.1.193]
- GM418_16745: EamA-like transporter family protein [K09936]
- GM418_19205: EamA-like transporter family protein [K09936]
- GM418_23190: hypothetical protein [K18139]
- GM418_07615: hypothetical protein [K20344]
- GM418_07950: peptide cleavage/export ABC transporter [K20344]
- GM418_07955: HlyD family efflux transporter periplasmic adaptor subunit [K20345]
- yidC (GM418_26625): membrane protein insertase YidC [K03217]
- GM418_09315: protein translocase subunit SecDF [K12257]
- secE (GM418_05285): preprotein translocase subunit SecE [K03073]
- secG (GM418_07035): preprotein translocase subunit SecG [K03075]
- secY (GM418_03865): preprotein translocase subunit SecY [K03076]
- yajC (GM418_17700): preprotein translocase subunit YajC [K03210]
- secA (GM418_26740): preprotein translocase subunit SecA [K03070; EC 7.4.2.8]
- ftsY (GM418_00275): signal recognition particle-docking protein FtsY [K03110]
- GM418_04455: signal recognition particle protein [K03106; EC 3.6.5.4]
- GM418_24940: response regulator [K02490]
